# Butanoate metabolism - Aeromicrobium senzhongii
KEGG pathway asez00650
Organism: Aeromicrobium senzhongii (Prokaryotes > Bacteria > Actinomycetota > Aeromicrobium)
Projected from a reference pathway through KEGG orthologs, so not all of it need apply to this organism.
Class: Metabolism > Carbohydrate metabolism

[GABA (gamma-Aminobutyrate) shunt (module M00027, partly present)]
1. L-Glutamate => 4-Aminobutanoate. L-Glutamate <=> 4-Aminobutanoate + CO2 (R00261, EC 4.1.1.15). Catalysed by glutamate decarboxylase: H9L21_07685.
2. 4-Aminobutanoate <=> Succinate semialdehyde. Reaction R01648 or R10178. No gene is listed for this step.
3. Succinate semialdehyde => Succinate. Succinate semialdehyde + NAD+ + H2O <=> Succinate + NADH + H+ (R00713, EC 1.2.1.16). Catalysed by succinate-semialdehyde dehydrogenase / glutarate-semialdehyde dehydrogenase: H9L21_14920, H9L21_03090. Alternatively: Succinate semialdehyde + NADP+ + H2O <=> Succinate + NADPH + H+ (R00714, EC 1.2.1.16, 1.2.1.79). Catalysed by succinate-semialdehyde dehydrogenase / glutarate-semialdehyde dehydrogenase: H9L21_14920, H9L21_03090.

[Further reactions]
Acetyl-CoA <=> Acetoacetyl-CoA. 2 Acetyl-CoA <=> CoA + Acetoacetyl-CoA (R00238, EC 2.3.1.9). Catalysed by acetyl-CoA C-acetyltransferase: H9L21_12355, H9L21_14670, H9L21_02625, H9L21_02780, H9L21_02790, H9L21_08720, H9L21_10335, H9L21_11715.
(S)-3-Hydroxy-3-methylglutaryl-CoA => Acetoacetate + Acetyl-CoA. (S)-3-Hydroxy-3-methylglutaryl-CoA <=> Acetyl-CoA + Acetoacetate (R01360, EC 4.1.3.4). Catalysed by hydroxymethylglutaryl-CoA lyase: H9L21_00365.
Acetoacetate => Acetoacetyl-CoA. ATP + Acetoacetate + CoA <=> AMP + Diphosphate + Acetoacetyl-CoA (R01357, EC 6.2.1.16). Catalysed by acetoacetyl-CoA synthetase: H9L21_00555.
Succinate <=> Fumarate. Quinone + Succinate <=> Hydroquinone + Fumarate (R02164, EC 1.3.5.1). Catalysed by succinate dehydrogenase flavoprotein subunit: H9L21_12750; succinate dehydrogenase iron-sulfur subunit: H9L21_12745; succinate dehydrogenase cytochrome b subunit: H9L21_12755.
Pyruvate => (S)-2-Acetolactate. (S)-2-Acetolactate + CO2 <=> 2 Pyruvate (R00226, EC 2.2.1.6). Catalysed by acetolactate synthase I/II/III large subunit: H9L21_09970; acetolactate synthase I/III small subunit: ilvN (H9L21_09965).
Crotonoyl-CoA <=> (S)-3-Hydroxybutanoyl-CoA. (S)-3-Hydroxybutanoyl-CoA <=> Crotonoyl-CoA + H2O (R03026, EC 4.2.1.17). Catalysed by enoyl-CoA hydratase: H9L21_14180, H9L21_10300; 3-hydroxyacyl-CoA dehydrogenase / enoyl-CoA hydratase / 3-hydroxybutyryl-CoA epimerase: H9L21_14665.
(S)-3-Hydroxybutanoyl-CoA <=> Acetoacetyl-CoA. (S)-3-Hydroxybutanoyl-CoA + NAD+ <=> Acetoacetyl-CoA + NADH + H+ (R01975, EC 1.1.1.35). Catalysed by 3-hydroxyacyl-CoA dehydrogenase / enoyl-CoA hydratase / 3-hydroxybutyryl-CoA epimerase: H9L21_14665.
(S)-3-Hydroxybutanoyl-CoA <=> Acetoacetyl-CoA. (S)-3-Hydroxybutanoyl-CoA + NADP+ <=> Acetoacetyl-CoA + NADPH + H+ (R01976, EC 1.1.1.157). Catalysed by 3-hydroxybutyryl-CoA dehydrogenase: H9L21_13810, H9L21_10370.
(S)-3-Hydroxybutanoyl-CoA <=> (R)-3-Hydroxybutanoyl-CoA (R03276, EC 5.1.2.3). Catalysed by 3-hydroxyacyl-CoA dehydrogenase / enoyl-CoA hydratase / 3-hydroxybutyryl-CoA epimerase: H9L21_14665.
Crotonoyl-CoA => Butanoyl-CoA. Butanoyl-CoA + NADP+ <=> Crotonoyl-CoA + NADPH + H+ (R09738, EC 1.3.1.86). Catalysed by crotonyl-CoA reductase: ccrA (H9L21_10350).
Succinyl-CoA <=> Succinate. Succinyl-CoA + Acetate <=> Acetyl-CoA + Succinate (R10343, EC 2.8.3.18). Catalysed by succinyl-CoA:acetate CoA-transferase: H9L21_06395.

[Compounds on the reference map, across all species]
Pyruvate; Acetyl-CoA; L-Glutamate; 2-Oxoglutarate; Succinate; Succinyl-CoA; Fumarate; Methanol; Butanoyl-CoA; Acetoacetate; Acetone; Succinate semialdehyde; Butanoic acid; Acetoacetyl-CoA; 4-Aminobutanoate; (S)-3-Hydroxy-3-methylglutaryl-CoA; (R)-Malate; Diacetyl; (R)-Acetoin; Crotonoyl-CoA; 4-Hydroxybutanoic acid; (R)-3-Hydroxybutanoate; (S)-3-Hydroxybutanoyl-CoA; Maleic acid; Butanal; (S)-Acetoin; Propan-2-ol; Vinylacetyl-CoA; Glutaconyl-1-CoA; Butanoylphosphate; 2-Hydroxyglutarate; (R,R)-Butane-2,3-diol; (S,S)-Butane-2,3-diol; 2-Hydroxyglutaryl-CoA; (R)-3-Hydroxybutanoyl-CoA; (R)-3-((R)-3-Hydroxybutanoyloxy)butanoate; (S)-2-Acetolactate; 1-Butanol; Poly-beta-hydroxybutyrate; 3-Butynoate; 3-Butyn-1-al; 3-Butyn-1-ol; 4-Hydroxybutyryl-CoA; Methyl acetate; meso-2,3-Butanediol; Propane; Butane

[Related pathways]
Glycolysis / Gluconeogenesis; Citrate cycle (TCA cycle); Alanine, aspartate and glutamate metabolism; Arginine and proline metabolism; Pyruvate metabolism; Vitamin B6 metabolism
